Pathway: Autophagy - animal - Leucoraja erinaceus (little skate)
KEGG pathway leri04140
Organism: Leucoraja erinaceus (little skate) (Eukaryotes > Animals > other Vertebrates > Cartilaginous fishes)
Genes are placed on KEGG's reference pathway by orthology. The organism may not use every step.
Class: Cellular Processes > Transport and catabolism

Autophagy (or macroautophagy) is a cellular catabolic pathway involving in protein degradation, organelle turnover, and non-selective breakdown of cytoplasmic components, which is evolutionarily conserved among eukaryotes and exquisitely regulated. This progress initiates with production of the autophagosome, a double-membrane intracellular structure of reticular origin that engulfs cytoplasmic contents and ultimately fuses with lysosomes for cargo degradation. Autophagy is regulated in response to extra- or intracellular stress and signals such as starvation, growth factor deprivation and ER stress. Constitutive level of autophagy plays an important role in cellular homeostasis and maintains quality control of essential cellular components.

## Interactions and regulation (reference wiring, genes placed by orthology)
Key: -> activation, -| inhibition, => induced expression, =| repressed expression, --- binding, -+- dissociation, ..> indirect effect, -/- lost interaction, ... state change.
the complex of igf1ra + 129705839 [INS] -> irs1 group (irs1, irs2b, 129715098 [IRS1], 129702352 [IRS2])
the complex of igf1ra + 129705839 [INS] -> kras group (kras, nras, rras2, 129694991 [KRAS], 129707662 [KRAS], 129699105 [MRAS], 129694103 [RRAS2]) (indirect effect)
irs1 group -> pik3cb group (pik3cb, pik3cd, pik3r3b, 129695104 [PIK3R1_2_3])
pik3cb group -> Phosphatidylinositol-3,4,5-trisphosphate (phosphorylation)
Phosphatidylinositol-3,4,5-trisphosphate -> 129706787 [PDPK1]
129706787 [PDPK1] -> 129699479 [AKT]/129714205 [AKT] (phosphorylation)
129699479 [AKT]/129714205 [AKT] -| the complex of tsc2 + tsc1b (phosphorylation)
the complex of tsc2 + tsc1b -| rheb/129714726 [RHEB]
rheb/129714726 [RHEB] -> the complex of rptor + deptor/129707502 [DEPTOR] + mtor + akt1s1 + mlst8
the complex of rptor + deptor/129707502 [DEPTOR] + mtor + akt1s1 + mlst8 -> igbp1; 129710580 [RPS6KB]
the complex of rptor + deptor/129707502 [DEPTOR] + mtor + akt1s1 + mlst8 -| ulk2; atg13 (phosphorylation)
129710580 [RPS6KB] -| irs1 group (indirect effect)
igbp1 -> ppp2cb/129701798 [PPP2C]
ppp2cb/129701798 [PPP2C] -| ulk2 (dephosphorylation)
ulk2 -> 129700083 [ATG2]; rb1cc1; atg13; becn1; 129705862 [AMBRA1]; smcr8a (phosphorylation)
ulk2 -> atg14
ulk2 --- atg101
atg13 -> atg9b/129693618 [ATG9]; atg14; vmp1
atg13 --- rb1cc1; atg101
rb1cc1 -> 129703548 [ATG16L1]/129715979 [ATG16L1]
vmp1 -> becn1
becn1 -> nrbf2b; pik3c3
nrbf2b -> pik3c3
pik3c3 -> 1-Phosphatidyl-D-myo-inositol (phosphorylation)
atg14 -> nrbf2b
atg14 --- becn1
129700083 [ATG2] --- wipi2/wipi1/wdr45b
wipi2/wipi1/wdr45b -> 129703548 [ATG16L1]/129715979 [ATG16L1]
129705862 [AMBRA1] -> becn1 (phosphorylation)
129705862 [AMBRA1] -> traf6
traf6 -> ulk2 (ubiquitination)
kras group -> 129706787 [PDPK1] (indirect effect)
kras group -> raf1b
raf1b -> map2k1/129711246 [MAP2K2] (phosphorylation)
map2k1/129711246 [MAP2K2] -> mapk1 (phosphorylation)
mapk1 -> the complex of tsc2 + tsc1b (phosphorylation)
ptenb -| Phosphatidylinositol-3,4,5-trisphosphate (dephosphorylation)
deptor/129707502 [DEPTOR] -| mtor
the complex of tbk1/ikbke + 129698825 [TANK] -> smcr8a (phosphorylation)
the complex of c9orf72 + wdr41 + smcr8a -> 129711299 [RAB8A]/129702076 [RAB39B]
129711299 [RAB8A]/129702076 [RAB39B] --- GDP
129711299 [RAB8A]/129702076 [RAB39B] --- GTP
129711299 [RAB8A]/129702076 [RAB39B] -> sqstm1
129699243 [RAB1A]/129714201 [RAB1A] -> c9orf72
c9orf72 --- ulk2; atg13; rb1cc1
hif1aa/129714079 [HIF1A] -> ddit4; bnip3/129693466 [BNIP3] (indirect effect)
bnip3/129693466 [BNIP3] -| rheb/129714726 [RHEB]; the complex of bcl2b + bcl2l1
the complex of bcl2b + bcl2l1 -| becn1
ddit4 -> the complex of tsc2 + tsc1b
129704628 [PRKCD] -> mapk8b/mapk10/129701740 [JNK]
mapk8b/mapk10/129701740 [JNK] -| the complex of bcl2b + bcl2l1 (phosphorylation)
the complex of rraga + rragca/129697446 [RRAGC_D] -> the complex of rptor + deptor/129707502 [DEPTOR] + mtor + akt1s1 + mlst8
mlst8 --- mtor
stk11 -> prkaa1/prkaa2 (phosphorylation)
prkaa1/prkaa2 -> the complex of tsc2 + tsc1b (phosphorylation)
prkaa1/prkaa2 -| rptor (phosphorylation)
rptor --- mtor
129709407 [CAMKK2] -> prkaa1/prkaa2 (phosphorylation)
map3k7 -> prkaa1/prkaa2 (phosphorylation)
129700701 [PKA]/129714364 [PKA] -| prkaa1/prkaa2; ulk2; atg13; gabarapl2 group (gabarapl2, map1lc3b, 129699440 [MAP1LC], 129707283 [MAP1LC], 129715088 [MAP1LC]) (phosphorylation)
129700701 [PKA]/129714364 [PKA] -> akt1s1 (phosphorylation)
akt1s1 -| mtor; rptor
itpr1b -| becn1
tp53inp2b -> vmp1; gabarapl2 group
stx17 -> atg14
supt20h -> atg9b/129693618 [ATG9]
129700721 [SH3GLB1] -> uvrag; atg9b/129693618 [ATG9]
uvrag -| atg14 (indirect effect)
uvrag -> rubcn; becn1
rubcn -| pik3c3 (indirect effect)
ern2/129708153 [ERN1] -> mapk8b/mapk10/129701740 [JNK] (indirect effect)
eif2ak3 -> 129700347 [EIF2S1] (phosphorylation)
eif2ak4 -> 129700347 [EIF2S1] (phosphorylation)
dapk1/dapk3/129713570 [DAPK] -> becn1 (phosphorylation)
pik3r4 -> pik3c3
mtmr3/mtmr4 -| 1-Phosphatidyl-1D-myo-inositol 3-phosphate (dephosphorylation)
1-Phosphatidyl-1D-myo-inositol 3-phosphate -> wipi2/wipi1/wdr45b; zfyve1
mtmr14 -| 1-Phosphatidyl-1D-myo-inositol 3-phosphate (dephosphorylation)
atg7 -> atg12; gabarapl2 group
atg12 --- atg5
atg10 -> atg12
129703548 [ATG16L1]/129715979 [ATG16L1] --- the complex of atg5 + atg12
rab33ba -> 129703548 [ATG16L1]/129715979 [ATG16L1]
the complex of atg12 + atg5 + 129703548 [ATG16L1]/129715979 [ATG16L1] -> atg3
the complex of atg12 + atg5 + 129703548 [ATG16L1]/129715979 [ATG16L1] -> gabarapl2 group (indirect effect)
atg3 -> gabarapl2 group
prkcq -> gabarapl2 group (indirect effect)
atg4a group (atg4a, atg4b, atg4c, atg4da) -> gabarapl2 group
129698952 [CFLAR] -| atg3
Phosphatidylethanolamine --- gabarapl2 group
gabarapl2 group --- sqstm1 group (sqstm1, nbr1a, optn, tax1bp1b, wdfy3, 129710113 [TAX1BP1])
sqstm1 group --- uba52 group (uba52, rps27a, ubb, 129700006 [RP-L40e], 129700715 [RP-L40e], 129709232 [UBB_C])
stx17 --- snap29
snap29 --- vamp8/si:ch73-234b20.5
ykt6 --- snap29
snap29 --- stx7l
gabarapl2 group --- epg5; plekhm1; vps11 group (vps11, vps16, vps18, vps33a, vps39, vps41); birc6; gorasp1b/gorasp2/129714755 [GORASP]
epg5 --- rab7a/129708912 [RAB7B]
gorasp1b/gorasp2/129714755 [GORASP] --- lamp2/lamp1a
vps11 group --- rab7a/129708912 [RAB7B]
plekhm1 --- rab7a/129708912 [RAB7B]

## Genes
129705839: insulin [K04526]
igf1ra (129713499): insulin-like growth factor 1a receptor [K05087; EC 2.7.10.1]
irs1 (129703280): insulin receptor substrate 1-B [K16172]
129715098: LOW QUALITY PROTEIN: insulin receptor substrate 1-B-like [K16172]
129702352: insulin receptor substrate 2-A-like [K07187]
irs2b (129698328): insulin receptor substrate 2 [K07187]
pik3cb (129703732): phosphatidylinositol 4,5-bisphosphate 3-kinase catalytic subunit beta isoform [K00922; EC 2.7.1.153]
pik3cd (129711734): phosphatidylinositol 4,5-bisphosphate 3-kinase catalytic subunit delta isoform [K00922; EC 2.7.1.153]
129695104: phosphoinositide-3-kinase regulatory subunit alpha/beta/delta [K02649]
pik3r3b (129700904): phosphoinositide-3-kinase, regulatory subunit 3b (gamma) isoform X1 [K02649]
129706787: 3-phosphoinositide-dependent protein kinase 1-like [K06276; EC 2.7.11.1]
129699479: RAC-gamma serine/threonine-protein kinase isoform X1 [K04456; EC 2.7.11.1]
129714205: LOW QUALITY PROTEIN: RAC-beta serine/threonine-protein kinase-like [K04456; EC 2.7.11.1]
ptenb (129704256): phosphatidylinositol 3,4,5-trisphosphate 3-phosphatase and dual-specificity protein phosphatase PTEN [K01110; EC 3.1.3.16, 3.1.3.48, 3.1.3.67]
kras (129705671): GTPase KRas [K02833]
129694991: GTPase KRas [K07827]
129707662: GTPase KRas [K07827]
nras (129708834): GTPase NRas [K07828]
129699105: Ras-related protein M-Ras [K07831]
rras2 (129705954): ras-related protein R-Ras2 isoform X1 [K07830]
129694103: Ras-related protein R-Ras2 [K07830]
raf1b (129704842): RAF proto-oncogene serine/threonine-protein kinase isoform X1 [K04366; EC 2.7.11.1]
map2k1 (129712705): dual specificity mitogen-activated protein kinase kinase 1 [K04368; EC 2.7.12.2]
129711246: dual specificity mitogen-activated protein kinase kinase 2 [K04369; EC 2.7.12.2]
mapk1 (129709053): mitogen-activated protein kinase 1 [K04371; EC 2.7.11.24]
hif1aa (129700112): hypoxia inducible factor 1 subunit alpha a [K08268]
129714079: LOW QUALITY PROTEIN: hypoxia-inducible factor 1-alpha-like [K08268]
ddit4 (129712951): DNA damage-inducible transcript 4 protein [K08270]
tsc2 (129706968): tuberin isoform X1 [K07207]
tsc1b (129712070): TSC complex subunit 1b isoform X1 [K07206]
bnip3 (129703938): BCL2/adenovirus E1B 19 kDa protein-interacting protein 3 isoform X1 [K15464]
129693466: BCL2/adenovirus E1B 19 kDa protein-interacting protein 3-like [K15464]
rheb (129714366): GTP-binding protein Rheb [K07208]
129714726: Ras homolog enriched in brain [K07208]
rptor (129708213): regulatory-associated protein of mTOR [K07204]
deptor (129696576): DEP domain-containing mTOR-interacting protein isoform X1 [K20402]
129707502: DEP domain-containing mTOR-interacting protein-like isoform X1 [K20402]
mtor (129711647): serine/threonine-protein kinase mTOR [K07203; EC 2.7.11.1]
akt1s1 (129713905): proline-rich AKT1 substrate 1 [K16184]
mlst8 (129706851): target of rapamycin complex subunit lst8 [K08266]
129710580: ribosomal protein S6 kinase beta-1-like isoform X1 [K04688; EC 2.7.11.1]
igbp1 (129702030): immunoglobulin-binding protein 1 isoform X1 [K17606]
129701798: serine\/threonine-protein phosphatase 2A catalytic subunit alpha isoform [K04382; EC 3.1.3.16]
ppp2cb (129701049): serine/threonine-protein phosphatase 2A catalytic subunit beta isoform [K04382; EC 3.1.3.16]
ulk2 (129710559): serine/threonine-protein kinase ULK2 isoform X1 [K08269; EC 2.7.11.1]
atg13 (129705861): autophagy-related protein 13 isoform X1 [K08331]
atg101 (129702980): autophagy-related protein 101 [K19730]
rb1cc1 (129696304): RB1-inducible coiled-coil protein 1 isoform X1 [K17589]
129700083: autophagy-related protein 2 homolog B-like isoform X1 [K17906]
wipi2 (129706655): WD repeat domain phosphoinositide-interacting protein 2 [K17908]
wipi1 (129708278): WD repeat domain phosphoinositide-interacting protein 1 isoform X1 [K17908]
wdr45b (129708114): WD repeat domain phosphoinositide-interacting protein 3 isoform X1 [K22991]
atg9b (129696101): autophagy-related protein 9B [K17907]
129693618: LOW QUALITY PROTEIN: autophagy-related protein 9A-like [K17907]
supt20h (129698385): transcription factor SPT20 homolog isoform X1 [K21245]
smcr8a (129706637): guanine nucleotide exchange protein smcr8a isoform X1 [K23611]
wdr41 (129694753): WD repeat-containing protein 41 isoform X1 [K23610]
c9orf72 (129695420): guanine nucleotide exchange factor C9orf72 homolog isoform X1 [K23609]
129711299: LOW QUALITY PROTEIN: ras-related protein Rab-8A-like [K07901]
129702076: ras-related protein Rab-39B [K07925]
sqstm1 (129701581): sequestosome-1 isoform X1 [K14381]
tbk1 (129706378): serine/threonine-protein kinase TBK1 [K05410; EC 2.7.11.10]
ikbke (129708572): inhibitor of nuclear factor kappa-B kinase subunit epsilon [K05410; EC 2.7.11.10]
129698825: TRAF family member-associated NF-kappa-B activator [K12650]
129699243: ras-related protein ORAB-1 [K07874]
129714201: ras-related protein ORAB-1-like [K07874]
rraga (129702190): ras-related GTP-binding protein A isoform X1 [K16185]
rragca (129709691): ras-related GTP binding Ca [K16186]
129697446: ras-related GTP-binding protein D-like [K16186]
stk11 (129711310): serine/threonine-protein kinase STK11 isoform X1 [K07298; EC 2.7.11.1]
prkaa1 (129695268): 5'-AMP-activated protein kinase catalytic subunit alpha-1 [K07198; EC 2.7.11.31]
prkaa2 (129700987): 5'-AMP-activated protein kinase catalytic subunit alpha-2 isoform X1 [K07198; EC 2.7.11.31]
129700701: LOW QUALITY PROTEIN: cAMP-dependent protein kinase catalytic subunit beta-like [K04345; EC 2.7.11.11]
129714364: LOW QUALITY PROTEIN: cAMP-dependent protein kinase catalytic subunit alpha-like [K04345; EC 2.7.11.11]
129704628: LOW QUALITY PROTEIN: protein kinase C delta type-like [K06068; EC 2.7.11.13]
mapk8b (129712993): mitogen-activated protein kinase 8 isoform X1 [K04440; EC 2.7.11.24]
129701740: mitogen-activated protein kinase 9 isoform X1 [K04440; EC 2.7.11.24]
mapk10 (129699899): mitogen-activated protein kinase 10 isoform X1 [K04440; EC 2.7.11.24]
bcl2b (129711578): apoptosis regulator Bcl-2 isoform X1 [K02161]
bcl2l1 (129707227): bcl-2-like protein 1 [K04570]
becn1 (129710269): beclin-1 [K08334]
nrbf2b (129704223): nuclear receptor-binding factor 2b isoform X1 [K21246]
pik3r4 (129706608): phosphoinositide 3-kinase regulatory subunit 4 [K08333; EC 2.7.11.1]
pik3c3 (129695860): phosphatidylinositol 3-kinase catalytic subunit type 3 isoform X1 [K00914; EC 2.7.1.137]
atg14 (129700187): beclin 1-associated autophagy-related key regulator [K17889]
129705862: activating molecule in BECN1-regulated autophagy protein 1-like isoform X1 [K17985]
traf6 (129705871): TNF receptor-associated factor 6 isoform X1 [K03175; EC 2.3.2.27]
tp53inp2b (129707280): tumor protein p53-inducible nuclear protein 2 isoform X1 [K21247]
vmp1 (129710577): vacuole membrane protein 1 isoform X1 [K21248]
stx17 (129713869): syntaxin-17 isoform X1 [K08491]
uvrag (129698401): UV radiation resistance-associated gene protein isoform X1 [K21249]
129700721: endophilin-B1-like isoform X1 [K11248]
rubcn (129703222): run domain Beclin-1-interacting and cysteine-rich domain-containing protein isoform X1 [K19330]
129709407: calcium/calmodulin-dependent protein kinase kinase 2-like isoform X1 [K07359; EC 2.7.11.17]
map3k7 (129697362): mitogen-activated protein kinase kinase kinase 7 isoform X1 [K04427; EC 2.7.11.25]
ern2 (129706802): serine/threonine-protein kinase/endoribonuclease IRE1 isoform X1 [K08852; EC 2.7.11.1, 3.1.26.-]
129708153: serine/threonine-protein kinase/endoribonuclease IRE1-like [K08852; EC 2.7.11.1, 3.1.26.-]
itpr1b (129704553): inositol 1,4,5-trisphosphate receptor type 1 isoform X1 [K04958]
dapk1 (129695724): death-associated protein kinase 1 [K08803; EC 2.7.11.1]
129713570: death-associated protein kinase 2-like isoform X1 [K08803; EC 2.7.11.1]
dapk3 (129711253): death-associated protein kinase 3 [K08803; EC 2.7.11.1]
eif2ak3 (129702561): LOW QUALITY PROTEIN: eukaryotic translation initiation factor 2-alpha kinase 3 [K08860; EC 2.7.11.1]
eif2ak4 (129700512): eIF-2-alpha kinase GCN2 isoform X1 [K16196; EC 2.7.11.1]
129700347: eukaryotic translation initiation factor 2 subunit 1 [K03237]
mtmr3 (129709349): myotubularin-related protein 3 isoform X1 [K18082; EC 3.1.3.48, 3.1.3.64, 3.1.3.95]
mtmr4 (129710765): myotubularin-related protein 4 isoform X1 [K18082; EC 3.1.3.48, 3.1.3.64, 3.1.3.95]
mtmr14 (129704767): myotubularin-related protein 14 isoform X1 [K18086; EC 3.1.3.64, 3.1.3.95]
zfyve1 (129700495): zinc finger FYVE domain-containing protein 1 [K17603]
atg12 (129715772): ubiquitin-like protein ATG12 [K08336]
atg5 (129696909): autophagy protein 5 isoform X1 [K08339]
129703548: autophagy-related protein 16-1-like isoform X1 [K17890]
129715979: autophagy-related protein 16-1-like [K17890]
atg7 (129704853): ubiquitin-like modifier-activating enzyme ATG7 [K08337]
atg10 (129695929): ubiquitin-like-conjugating enzyme ATG10 isoform X1 [K17888]
atg3 (129702721): ubiquitin-like-conjugating enzyme ATG3 [K08343]
129698952: CASP8 and FADD-like apoptosis regulator [K04724]
rab33ba (129702031): RAB33B, member RAS oncogene family a [K07920]
prkcq (129707951): protein kinase C theta type isoform X1 [K18052; EC 2.7.11.13]
gabarapl2 (129705422): gamma-aminobutyric acid receptor-associated protein-like 2 [K08341]
map1lc3b (129705464): microtubule-associated proteins 1A/1B light chain 3B [K10435]
129699440: microtubule-associated proteins 1A/1B light chain 3C-like [K10435]
129707283: microtubule-associated proteins 1A/1B light chain 3A [K10435]
129715088: microtubule-associated proteins 1A/1B light chain 3C-like [K10435]
atg4a (129702354): cysteine protease ATG4A [K08342; EC 3.4.22.-]
atg4b (129703461): cysteine protease ATG4B isoform X1 [K08342; EC 3.4.22.-]
atg4c (129701106): cysteine protease ATG4C isoform X1 [K08342; EC 3.4.22.-]
atg4da (129714537): cysteine protease atg4da [K08342; EC 3.4.22.-]
nbr1a (129710290): NBR1 autophagy cargo receptor a isoform X1 [K17987]
optn (129707962): optineurin isoform X1 [K19946]
129710113: tax1-binding protein 1 homolog B-like isoform X1 [K21347]
tax1bp1b (129711904): tax1-binding protein 1 homolog B isoform X1 [K21347]
wdfy3 (129714735): WD repeat and FYVE domain-containing protein 3 [K22262]
uba52 (129711082): ubiquitin-60S ribosomal protein L40 [K02927]
129700006: ubiquitin-like [K02927]
129700715: ubiquitin-60S ribosomal protein L40-like [K02927]
rps27a (129699881): ubiquitin-40S ribosomal protein S27a [K02977]
129709232: polyubiquitin-B [K08770]
ubb (129710506): polyubiquitin-B [K08770]
snap29 (129709217): LOW QUALITY PROTEIN: synaptosomal-associated protein 29 [K08509]
vamp8 (129713415): vesicle-associated membrane protein 8 [K08512]
si:ch73-234b20.5 (129699396): vesicle-associated membrane protein 8 [K08512]
ykt6 (129713390): synaptobrevin homolog YKT6 [K08516]
stx7l (129697249): syntaxin-7 [K08488]
epg5 (129695986): LOW QUALITY PROTEIN: ectopic P granules protein 5 homolog [K23883]
plekhm1 (129710403): pleckstrin homology domain-containing family M member 1 [K23282]
vps11 (129712281): vacuolar protein sorting-associated protein 11 homolog [K20179]
vps16 (129698562): vacuolar protein sorting-associated protein 16 homolog [K20180]
vps18 (129700435): vacuolar protein sorting-associated protein 18 homolog [K20181]
vps33a (129709388): LOW QUALITY PROTEIN: vacuolar protein sorting-associated protein 33A [K20182]
vps39 (129700441): vam6/Vps39-like protein [K20183]
vps41 (129696194): vacuolar protein sorting-associated protein 41 homolog isoform X1 [K20184]
birc6 (129699814): LOW QUALITY PROTEIN: baculoviral IAP repeat-containing protein 6 [K10586; EC 2.3.2.23]
129714755: Golgi reassembly-stacking protein 2-like isoform X1 [K26797]
gorasp1b (129714220): Golgi reassembly-stacking protein 1b [K26797]
gorasp2 (129698776): Golgi reassembly-stacking protein 2 [K26797]
rab7a (129704668): ras-related protein Rab-7a [K07897; EC 3.6.5.2]
129708912: ras-related protein Rab-7b-like [K07898]
lamp2 (129702070): lysosome-associated membrane glycoprotein 2 isoform X1 [K06528]
lamp1a (129702757): lysosome-associated membrane glycoprotein 1a [K06528]
ctsd (129705743): cathepsin D [K01379; EC 3.4.23.5]
129713901: cathepsin D-like [K01379; EC 3.4.23.5]
ctsla (129695723): cathepsin La [K01365; EC 3.4.22.15]
129709920: procathepsin L-like [K01365; EC 3.4.22.15]
129711248: procathepsin L-like [K01365; EC 3.4.22.15]
129711254: procathepsin L-like [K01365; EC 3.4.22.15]
129711256: procathepsin L-like [K01365; EC 3.4.22.15]
129711258: procathepsin L-like [K01365; EC 3.4.22.15]
129711260: procathepsin L-like [K01365; EC 3.4.22.15]
129711282: procathepsin L-like [K01365; EC 3.4.22.15]
129699887: LOW QUALITY PROTEIN: cathepsin B-like [K01363; EC 3.4.22.1]

## Compounds on the reference map, across all species
GDP; GTP; Phosphatidylethanolamine; 1-Phosphatidyl-D-myo-inositol; 1-Phosphatidyl-1D-myo-inositol 3-phosphate; Phosphatidylinositol-3,4,5-trisphosphate

## Related pathways
MAPK signaling pathway; Protein processing in endoplasmic reticulum; Lysosome; mTOR signaling pathway; Insulin signaling pathway
